Fatty acid biosynthesis in Thermomonas haemolytica

Class: Lipid metabolism. Proteins placed by automatic annotation (unreviewed entries).

Member: enoyl-[acyl-carrier-protein] reductase (NADH) (EC 1.3.1.9). Genes: EDC34_10430 (A0A4R3NBB9)
  a 2,3-saturated acyl-[ACP] + NAD(+) = a (2E)-enoyl-[ACP] + NADH + H(+) [RHEA:10240]
Member: beta-ketoacyl-[acyl-carrier-protein] synthase III (EC 2.3.1.180). Genes: fabH (EDC34_11050, A0A4R3N2V1)
  malonyl-[ACP] + acetyl-CoA + H(+) = 3-oxobutanoyl-[ACP] + CO2 + CoA [RHEA:12080]
Member: 3-hydroxyacyl-[acyl-carrier-protein] dehydratase (EC 4.2.1.59); trans-2-decenoyl-[acyl-carrier-protein] isomerase (EC 5.3.3.14). Genes: fabA (EDC34_101201, A0A4R3N9I1)
  a (3R)-hydroxyacyl-[ACP] = a (2E)-enoyl-[ACP] + H2O [RHEA:13097]
  (3R)-hydroxydecanoyl-[ACP] = (2E)-decenoyl-[ACP] + H2O [RHEA:41860]
  (2E)-decenoyl-[ACP] = (3Z)-decenoyl-[ACP] [RHEA:23568]
Member: 3-oxoacyl-[acyl-carrier-protein] reductase (EC 1.1.1.100). Genes: EDC34_11048 (A0A4R3MYS0)
  a (3R)-hydroxyacyl-[ACP] + NADP(+) = a 3-oxoacyl-[ACP] + NADPH + H(+) [RHEA:17397]
Member: beta-ketoacyl-[acyl-carrier-protein] synthase I (EC 2.3.1.41). Genes: EDC34_101200 (A0A4R3NAP9)
  a fatty acyl-[ACP] + malonyl-[ACP] + H(+) = a 3-oxoacyl-[ACP] + holo-[ACP] + CO2 [RHEA:22836]
  (3Z)-decenoyl-[ACP] + malonyl-[ACP] + H(+) = 3-oxo-(5Z)-dodecenoyl-[ACP] + holo-[ACP] + CO2 [RHEA:54940]
Member: beta-ketoacyl-[acyl-carrier-protein] synthase I (EC 2.3.1.41); beta-ketoacyl-[acyl-carrier-protein] synthase II (EC 2.3.1.179). Genes: EDC34_11046 (A0A4R3MXE6)
  a fatty acyl-[ACP] + malonyl-[ACP] + H(+) = a 3-oxoacyl-[ACP] + holo-[ACP] + CO2 [RHEA:22836]
  (9Z)-hexadecenoyl-[ACP] + malonyl-[ACP] + H(+) = 3-oxo-(11Z)-octadecenoyl-[ACP] + holo-[ACP] + CO2 [RHEA:55040]
Other members. Genes: acpP (EDC34_11047, A0A4R3MZF3), EDC34_10851 (A0A4V2V1N0)
